Organism: Woronichinia naegeliana WA131, genome GCA_025370055.1 (Cyanobacteriota); 1 of 7 orthologous groups of one pathway present.

- DotG, Type IVB secretion/DNA transfer system protein DotG/IcmE, contains pentapeptide repeats (COG1357): KA717_00280 (UXE61494.1, 557 aa), KA717_02860 (UXE64537.1, 330 aa), KA717_05175 (UXE62227.1, 369 aa), KA717_07885 (UXE62649.1, 240 aa), KA717_08600 (UXE62757.1, 154 aa), KA717_09425 (UXE62890.1, 674 aa), KA717_09550 (UXE62911.1, 304 aa), KA717_09560 (UXE64608.1, 89 aa), KA717_10560 (UXE63066.1, 418 aa), KA717_10945 (UXE63128.1, 146 aa), KA717_13860 (UXE64656.1, 464 aa), KA717_14515 (UXE63688.1, 372 aa), KA717_14695 (UXE63715.1, 1038 aa), KA717_16205 (UXE63946.1, 878 aa), KA717_16280 (UXE63960.1, 684 aa), KA717_17260 (UXE64107.1, 358 aa), KA717_19210 (UXE64415.1, 168 aa), KA717_20260 (UXE58415.1, 292 aa), KA717_21620 (UXE58630.1, 254 aa), KA717_23700 (UXE58975.1, 228 aa), KA717_25895 (UXE59283.1, 634 aa), KA717_28780 (UXE59708.1, 228 aa), KA717_28925 (UXE59730.1, 257 aa), KA717_32610 (UXE60291.1, 257 aa), KA717_33110 (UXE64850.1, 237 aa), KA717_33425 (UXE60401.1, 160 aa)
Not found in this genome: DotC (COG6034), DotD (COG6035), DotE (COG6036), DotF (COG6037), DotH (COG6038), DotN (COG6039)

Pathway or system: Type IVB secretion/DNA transfer system.
